# Nicotinate and nicotinamide metabolism - Candidatus Nanohalobium constans
KEGG pathway ncon00760
Organism: Candidatus Nanohalobium constans (Prokaryotes > Archaea > Nanohalarchaeota > Nanohalobium)
Genes are placed on KEGG's reference pathway by orthology. The organism may not use every step.
Class: Metabolism > Metabolism of cofactors and vitamins

## Reactions
Nicotinate D-ribonucleotide <=> Deamino-NAD+. ATP + Nicotinate D-ribonucleotide <=> Diphosphate + Deamino-NAD+ (R03005, EC 2.7.7.1). Catalysed by nicotinamide-nucleotide adenylyltransferase: nadM (LC1Nh_0141).
Nicotinamide D-ribonucleotide <=> NAD+. ATP + Nicotinamide D-ribonucleotide <=> Diphosphate + NAD+ (R00137, EC 2.7.7.1). Catalysed by nicotinamide-nucleotide adenylyltransferase: nadM.
